One subsystem of AGORA2 Bacillus subtilis ERR2221132, a genome-scale metabolic model of Bacillus subtilis ERR2221132, version 2.01: 13 reactions and 14 genes.

reaction | equation | compartment | EC | gene rule | PMID
N-Acetylglucosamine-6-Phosphate Deacetylase | N-acetyl-D-glucosamine 6-phosphate(2-) + H2O -> Acetate + D-Glucosamine 6-phosphate | cytosol | 3.5.1.25 | ERR2221132.contigs.RAST.CDS.3745 | -
Glucosamine-6-Phosphate Deaminase | D-Glucosamine 6-phosphate + H2O -> D-Fructose 6-phosphate + Ammonium | cytosol | 3.5.99.6 | ERR2221132.contigs.RAST.CDS.3744 or ERR2221132.contigs.RAST.CDS.579 | -
Glutamine-Fructose-6-Phosphate Transaminase | D-Fructose 6-phosphate + L-glutamine -> D-Glucosamine 6-phosphate + L-glutamate | cytosol | 2.6.1.16 | ERR2221132.contigs.RAST.CDS.632 | -
Hexosaminidase | N,N-diacetylchitobiose + H2O <-> 2 N-acetyl-D-glucosamine | cytosol | 3.2.1.52 | ERR2221132.contigs.RAST.CDS.54 | -
CDPglucose 4,6-hydro-lyase | CDPglucose -> CDP-4-dehydro-6-deoxy-D-glucose + H2O | cytosol | 4.2.1.45 | ERR2221132.contigs.RAST.CDS.1365 | -
UDP-N-Acetylglucosamine Diphosphorylase | N-Acetyl-D-glucosamine 1-phosphate + H+ + UTP -> Diphosphate + UDP-N-acetyl-alpha-D-glucosamine(2-) | cytosol | 2.7.7.23 | ERR2221132.contigs.RAST.CDS.182 and ERR2221132.contigs.RAST.CDS.182 | -
UDP-N-acetylglucosamine 2-epimerase | UDP-N-acetyl-alpha-D-glucosamine(2-) <-> UDP-N-acetyl-D-mannosamine | cytosol | 5.1.3.14 | ERR2221132.contigs.RAST.CDS.122 | -
beta-1,4-N-acetylmannosaminyltransferase | UDP-N-acetyl-D-mannosamine + Undecaprenyl diphospho N-acetyl-glucosamine <-> N-Acetyl-beta-D-mannosaminyl-1,4-N-acetyl-D- glucosaminyldiphosphoundecaprenol + H+ + UDP | cytosol | 2.4.1.187 | ERR2221132.contigs.RAST.CDS.111 | -
UDP-N-acetyl-D-glucosamine 2-epimerase (Hydrolysis) | H2O + UDP-N-acetyl-alpha-D-glucosamine(2-) <-> N-acetyl-D-mannosamine + H+ + UDP | cytosol | 3.2.1.183, 5.1.3.14, 5.1.3.7 | ERR2221132.contigs.RAST.CDS.122 | -
N-acetylneuraminate synthase | N-acetyl-D-mannosamine + H2O + Phosphoenolpyruvate -> N-acetylneuraminate + phosphate | cytosol | 2.5.1.56, 4.1.3.19 | ERR2221132.contigs.RAST.CDS.2478 | -
CMP Sialic Acid Synthase | N-acetylneuraminate + CTP -> CMP-N-acetyl-beta-neuraminate(2-) + Diphosphate | cytosol | 2.7.7.43 | ERR2221132.contigs.RAST.CDS.2480 | -
UDP-N-Acetylglucosamine 4-Epimerase | UDP-N-acetyl-alpha-D-glucosamine(2-) <-> UDP-N-acetyl-D-galactosamine(2-) | cytosol | 5.1.3.7 | ERR2221132.contigs.RAST.CDS.2363 | -
UDP-N-acetylglucosamine 1-carboxyvinyltransferase (EC 2.5.1.7) | Phosphoenolpyruvate + UDP-N-acetyl-alpha-D-glucosamine(2-) <-> phosphate + UDP-N-acetyl-3-O-(1-carboxyvinyl)-D-glucosamine | cytosol | 2.5.1.7 | ERR2221132.contigs.RAST.CDS.2561 or ERR2221132.contigs.RAST.CDS.2597 | -

Genes: ERR2221132.contigs.RAST.CDS.2478, ERR2221132.contigs.RAST.CDS.3745, ERR2221132.contigs.RAST.CDS.54, ERR2221132.contigs.RAST.CDS.1365, ERR2221132.contigs.RAST.CDS.2480, ERR2221132.contigs.RAST.CDS.3744, ERR2221132.contigs.RAST.CDS.579, ERR2221132.contigs.RAST.CDS.632, ERR2221132.contigs.RAST.CDS.111, ERR2221132.contigs.RAST.CDS.122, ERR2221132.contigs.RAST.CDS.2363, ERR2221132.contigs.RAST.CDS.2561, ERR2221132.contigs.RAST.CDS.2597, ERR2221132.contigs.RAST.CDS.182

Subsystem: Aminosugar metabolism